L-methionine biosynthesis via salvage pathway in Mycobacterium kyorinense

Class: Amino-acid biosynthesis. Proteins placed by automatic annotation (unreviewed entries).

Sub-pathway: S-methyl-5-thio-alpha-D-ribose 1-phosphate from S-methyl-5'-thioadenosine (phosphorylase route)
Step 1 of 1: S-methyl-5'-thioadenosine phosphorylase (EC 2.4.2.28). Genes: mtnP (AWC14_13820, A0A1X1XH11)
  S-methyl-5'-thioadenosine + phosphate = 5-(methylsulfanyl)-alpha-D-ribose 1-phosphate + adenine [RHEA:11852]
